Organism: Mus musculus

Inferred computationally, by protein orthology, from the curated human pathway; names of forms and residue numbers follow that pathway's proteins.

Steps:

Reaction 1: TREX complex binds spliced, capped mRNA:CBC:EJC cotranscriptionally
Reaction: CHTOP + ATP + Spliced mRNP + THO complex + DDX39A,B + ALYREF, FYTTD1, LUZP4 + Poldip3 + SARNP + Zc3h11a => Spliced mRNA:CBC:EJC:TREX
Takes place in: nucleoplasm
Where:
  Spliced mRNP = complex of SRSF2, SRSF5, Slu7, Ghost homologue of SRSF4, U2AF2, Cleavage and Polyadenylation Complex, Cap Binding Complex (CBC), EJC, SRSF1, Ghost homologue of hTra2, SRSF7, Ghost homologue of SRSF6, SRSF9, U2AF1,U2AF1L4, SRSF11, SRSF3, CDC40, polyadenylated mRNA with spliced exons, DHX38
  Cleavage and Polyadenylation Complex = complex of CF I, CSTF hexamer, PABPN1, PAPOLA, CPSF, CF II
  CF I = complex of NUDT21, CPSF6-1, CPSF6-2, CPSF7
  CSTF hexamer = complex of 2 CSTF heterotrimer
  CSTF heterotrimer = complex of CSTF2,CSTF2T, CSTF3, CSTF1
  CSTF2,CSTF2T = any of CSTF2, CSTF2T
  CPSF = complex of CPSF3, CPSF1, CPSF4, FIP1L1, SYMPK, CPSF2, WDR33
  CF II = complex of CLP1, PCF11
  Cap Binding Complex (CBC) = complex of NCBP1, NCBP2
  EJC = complex of Core EJC, ALYREF, RNPS1, SRRM1, UPF3B
  Core EJC = complex of CASC3, EIF4A3(1-411), Magoh-Y14 complex
  Magoh-Y14 complex = complex of MAGOH,MAGOHB, RBM8A
  MAGOH,MAGOHB = any of MAGOH, MAGOHB
  U2AF1,U2AF1L4 = any of U2AF1, U2af1l4
  THO complex = complex of THOC1, THOC2, THOC7, THOC3, THOC5, THOC6
  DDX39A,B = any of DDX39A, DDX39B
  ALYREF, FYTTD1, LUZP4 = any of ALYREF, FYTTD1
  Spliced mRNA:CBC:EJC:TREX = complex of SRSF2, SRSF5, Slu7, Ghost homologue of SRSF4, U2AF2, Cap Binding Complex (CBC), EJC, SRSF1, Ghost homologue of hTra2, SRSF7, Ghost homologue of SRSF6, TREX (DDX39B:ATP), SRSF9, U2AF1,U2AF1L4, SRSF11, SRSF3, CDC40, polyadenylated mRNA with spliced exons, DHX38
  TREX (DDX39B:ATP) = complex of CHTOP, THO complex, DDX39B:ATP, ALYREF, FYTTD1, LUZP4, Poldip3, SARNP, Zc3h11a
  DDX39B:ATP = complex of ATP, DDX39A,B
References, PMID: 22207203, 25662211, 17984224, 12871933, 18411249, 23299939, 20573985, 18957205, 11979277, 19836239, 20844015, 21947206, 25836925, 24244187, 22928037, 23222130, 17190602, 15998806
Follows, from another pathway: Spliceosomal P complex dissociates yielding the intron-containing complex (ILS) and the spliced mRNP (new)
Leads on, in another pathway, to: Recruitment of TAP to the EJC

Members (sub-pathways included) (143): Alyref, Casc3, Cdc40, Cherp, Chtop, Clp1, Cpsf1, Cpsf2, Cpsf3, Cpsf4, Cpsf6, Cpsf7, Cstf1, Cstf2, Cstf2t, Cstf3, Ddx39a, Ddx39b, Ddx42, Ddx46, Ddx5, Dhx15, Dhx38, Dhx9, Dnajc8, Eif4a3, Fip1l1, Fus, Fyttd1, Gtf2f1, Gtf2f2, Hnrnpa1, Hnrnpa2b1, Hnrnpa3, Hnrnpc, Hnrnpd, Hnrnpf, Hnrnph1, Hnrnph2, Hnrnpk, Hnrnpl, Hnrnpr, Hnrnpu, Htatsf1, Magoh, Magohb, Ncbp1, Ncbp2, Nudt21, Pabpn1, Papola, Papolg, Pcbp1, Pcbp2, Pcf11, Phf5a, Poldip3, Polr2a, Polr2b, Polr2c, Polr2d, Polr2e, Polr2f, Polr2g, Polr2h, Polr2i, Polr2j, Polr2k, Polr2l, Ppp1ca, Ppp1cb, Ppp1r8, Prpf40a, Prr3, Ptbp1, Puf60, Rbbp6, Rbm10, Rbm17, Rbm25, Rbm39, Rbm5, Rbm8a, Rbmx, Rnps1, Rps27a, Sarnp, Sf3a1, Sf3a2, Sf3a3, Sf3b1, Sf3b2, Sf3b3, Sf3b4, Sf3b5, Slu7, Smndc1, Snrnp70, Snrpa, Snrpa1, Snrpb, Snrpc, Snrpd1, Snrpd2, Snrpd3, Snrpe, Snrpf, Snrpg, Snrpn, Srrm1, Srrm2, Srrt, Srsf1, Srsf10, Srsf11, Srsf19, Srsf2, Srsf3, Srsf5, Srsf7, Srsf9, Sugp1, Sympk, Tcerg1, Thoc1, Thoc2, Thoc3, Thoc5, Thoc6, Thoc7, Tra2b, Tut1, U2af1, U2af1l4, U2af2, U2surp, Uba52, Ubb, Ubc, Upf3b, Wdr33, Ybx1, Zc3h11a

These steps make up the pathway: mRNA 3'-end processing
Reactome R-MMU-72187; GO: mRNA 3'-end processing (GO:0031124)

Part of: Processing of Capped Intron-Containing Pre-mRNA
Contains the pathways:
- mRNA Polyadenylation

References, PMID: 10371034, 10357856, 2408761, 11909521